One subsystem of EMBL GEMs Sporosarcina ureae P17a, a genome-scale metabolic model of Sporosarcina ureae P17a: 58 reactions and 2 genes.
The model file names no subsystems; reactions are grouped by the subsystem or pathway that their identifiers have in BiGG, VMH, KEGG or MetaCyc, so a group may be only a fragment of its pathway.

- Acetoacetate [extracellular space] <=> Acetoacetate [periplasm]. Acetoacetate transport via diffusion (extracellular to periplasm), no gene assigned.
- Acetate [extracellular space] <=> Acetate [periplasm]. Acetate transport via diffusion (extracellular to periplasm), encoded by WP_083033618.1.
- D-Alanyl-D-alanine [extracellular space] <=> D-Alanyl-D-alanine [periplasm]. D-alanyl-D-alanine (DalaDala) transport via diffusion (extracellular to periplasm), no gene assigned.
- L-Arginine [extracellular space] <=> L-Arginine [periplasm]. L-arginine transport via diffusion (extracellular to periplasm), no gene assigned.
- L-Aspartate [extracellular space] <=> L-Aspartate [periplasm]. L-aspartate transport via diffusion (extracellular to periplasm), no gene assigned.
- Butanesulfonate [extracellular space] <=> Butanesulfonate [periplasm]. Butanesulfonate transport via diffusion (extracellular to periplasm), encoded by WP_083033618.1.
- Butyrate (n-C4:0) [extracellular space] <=> Butyrate (n-C4:0) [periplasm]. Butyrate transport via diffusion (extracellular to periplasm), encoded by WP_083033618.1.
- Calcium [extracellular space] <=> Calcium [periplasm]. Calcium (Ca+2) transport via diffusion (extracellular to periplasm) (EC 3.6.3.8), encoded by WP_083033618.1.
- Cadmium [extracellular space] <=> Cadmium [periplasm]. Cadmium (Cd+2) transport via diffusion (extracellular to periplasm), encoded by WP_083033618.1.
- Chloride [extracellular space] <=> Chloride [periplasm]. Chloride (Cl-1) transport via diffusion (extracellular to periplasm), encoded by WP_083033618.1.
- CO2 [extracellular space] <=> CO2 [periplasm]. CO2 transport via diffusion (extracellular to periplasm), encoded by WP_083033618.1.
- Co2+ [extracellular space] <=> Co2+ [periplasm]. Cobalt (Co+2) transport via diffusion (extracellular to periplasm), encoded by WP_083033618.1.
- L-Carnitine [extracellular space] <=> L-Carnitine [periplasm]. L-carnitine transport via diffusion (extracellular to periplasm), no gene assigned.
- Cu2+ [extracellular space] <=> Cu2+ [periplasm]. Copper (Cu+2) transport via diffusion (extracellular to periplasm), encoded by WP_083033618.1.
- Cu+ [extracellular space] <=> Cu+ [periplasm]. Copper (Cu+1) transport via diffusion (extracellular to periplasm), encoded by WP_083033618.1.
- D-Alanine [extracellular space] <=> D-Alanine [periplasm]. D-Alanine transport via diffusion (extracellular to periplasm), no gene assigned.
- Decanoate (n-C10:0) [extracellular space] <=> Decanoate (n-C10:0) [periplasm]. Decanoate transport via diffusion (extracellular to periplasm), no gene assigned.
- Ethanol [extracellular space] <=> Ethanol [periplasm]. Ethanol transport via diffusion (extracellular to periplasm), encoded by WP_083033618.1.
- Fe2+ [extracellular space] <=> Fe2+ [periplasm]. Iron (II) transport via diffusion (extracellular to periplasm), encoded by WP_083033618.1.
- Fe3+ [extracellular space] <=> Fe3+ [periplasm]. Iron (III) transport via diffusion (extracellular to periplasm), encoded by WP_083033618.1.
- Formate [extracellular space] <=> Formate [periplasm]. Formate transport via diffusion (extracellular to periplasm), encoded by WP_083033618.1.
- Sn-Glycero-3-phosphoethanolamine [extracellular space] <=> Sn-Glycero-3-phosphoethanolamine [periplasm]. Glycero-3-phosphoethanolamine transport via diffusion (extracellular to periplasm), no gene assigned.
- D-Glucuronate [extracellular space] <=> D-Glucuronate [periplasm]. D-glucuronat transport via diffusion (extracellular to periplasm), encoded by WP_083033618.1.
- Glycerol 3-phosphate [extracellular space] <=> Glycerol 3-phosphate [periplasm]. Glycerol-3-phosphate transport via diffusion (extracellular to periplasm), no gene assigned.
- Glycerol [extracellular space] <=> Glycerol [periplasm]. Glycerol transport via diffusion (extracellular to periplasm), encoded by WP_083033618.1.
- H2O [extracellular space] <=> H2O [periplasm]. H2O transport via diffusion (extracellular to periplasm), encoded by WP_083033618.1 (can also be spontaneous).
- H2 [extracellular space] <=> H2 [periplasm]. Hydrogen transport via diffusion (extracellular to periplasm), encoded by WP_083033618.1.
- L-Histidine [extracellular space] <=> L-Histidine [periplasm]. L-histidine transport via diffusion (extracellular to periplasm), no gene assigned.
- H+ [extracellular space] <=> H+ [periplasm]. Proton transport via diffusion (extracellular to periplasm), encoded by WP_083033618.1.
- Hypoxanthine [extracellular space] <=> Hypoxanthine [periplasm]. Hypoxanthine transport via diffusion (extracellular to periplasm), encoded by WP_083033618.1.
- L-Isoleucine [extracellular space] <=> L-Isoleucine [periplasm]. L-isoleucine transport via diffusion (extracellular to periplasm), encoded by WP_083033618.1.
- Potassium [extracellular space] <=> Potassium [periplasm]. Potassium transport via diffusion (extracellular to periplasm), encoded by WP_083033618.1.
- L-Leucine [extracellular space] <=> L-Leucine [periplasm]. L-leucine transport via diffusion (extracellular to periplasm), encoded by WP_083033618.1.
- L-Lysine [extracellular space] <=> L-Lysine [periplasm]. L-lysine transport via diffusion (extracellular to periplasm), encoded by WP_083033618.1.
- Melibiose [extracellular space] <=> Melibiose [periplasm]. Melibiose transport via diffusion (extracellular to periplasm), no gene assigned.
- Methanol [extracellular space] <=> Methanol [periplasm]. Methanol transport via diffusion (extracellular to periplasm), encoded by WP_083033618.1.
- Magnesium [extracellular space] <=> Magnesium [periplasm]. Magnesium (Mg+2) transport via diffusion (extracellular to periplasm), encoded by WP_083033618.1.
- Molybdate [extracellular space] <=> Molybdate [periplasm]. Molybdate transport via diffusion (extracellular to periplasm), encoded by WP_083033618.1.
- Methanesulfonate [extracellular space] <=> Methanesulfonate [periplasm]. Methanesulfonate transport via diffusion (extracellular to periplasm), encoded by WP_083033618.1.
- Sodium [extracellular space] <=> Sodium [periplasm]. Sodium transport via diffusion (extracellular to periplasm), encoded by WP_083033618.1.
- Ammonium [extracellular space] <=> Ammonium [periplasm]. Ammonia transport via diffusion (extracellular to periplasm), encoded by WP_083033618.1 (can also be spontaneous).
- Nickel [extracellular space] <=> Nickel [periplasm]. Nickel transport via diffusion (extracellular to periplasm), encoded by WP_083033618.1.
- Nitrite [extracellular space] <=> Nitrite [periplasm]. Nitrite transport via diffusion (extracellular to periplasm), encoded by WP_083033618.1.
- Nitrate [extracellular space] <=> Nitrate [periplasm]. Nitrate transport via diffusion (extracellular to periplasm), encoded by WP_083033618.1.
- Octanoate (n-C8:0) [extracellular space] <=> Octanoate (n-C8:0) [periplasm]. Octanoate transport via diffusion (extracellular to periplasm), no gene assigned.
- Phosphate [extracellular space] <=> Phosphate [periplasm]. Phosphate transport via diffusion (extracellular to periplasm), encoded by WP_083033618.1.
- Propionate (n-C3:0) [extracellular space] <=> Propionate (n-C3:0) [periplasm]. Propionate transport via diffusion, encoded by WP_083033618.1.
- L-Proline [extracellular space] <=> L-Proline [periplasm]. L-proline transport via diffusion (extracellular to periplasm), no gene assigned.
- Pyruvate [extracellular space] <=> Pyruvate [periplasm]. Pyruvate transport via diffusion (extracellular to periplasm), encoded by WP_083033618.1.
- D-Ribose [extracellular space] <=> D-Ribose [periplasm]. Ribose transport via diffusion (extracellular to periplasm), no gene assigned.
- L-Serine [extracellular space] <=> L-Serine [periplasm]. L-serine transport via diffusion (extracellular to periplasm), no gene assigned.
- Sulfate [extracellular space] <=> Sulfate [periplasm]. Sulfate transport via diffusion (extracellular to periplasm), encoded by WP_083033618.1.
- Succinate [extracellular space] <=> Succinate [periplasm]. Succinate transport via diffusion (extracellular to periplasm), no gene assigned.
- Taurine [extracellular space] <=> Taurine [periplasm]. Taurine transport via diffusion (extracellular to periplasm), encoded by WP_083033618.1.
- L-Threonine [extracellular space] <=> L-Threonine [periplasm]. L-threonine transport via diffusion (extracellular to periplasm), no gene assigned.
- Urea [extracellular space] <=> Urea [periplasm]. Urea transport via diffusion (extracellular to periplasm), encoded by WP_083035818.1.
- L-Valine [extracellular space] <=> L-Valine [periplasm]. L-valine transport via diffusion (extracellular to periplasm), encoded by WP_083033618.1.
- Zinc [extracellular space] <=> Zinc [periplasm]. Zinc (Zn+2) transport via diffusion (extracellular to periplasm), encoded by WP_083033618.1.

Subsystem: Transport, Outer Membrane Porin